A KEGG organism pathway
Organism: Saccharothrix syringae (Prokaryotes > Bacteria > Actinomycetota > Saccharothrix)
The steps and any description are KEGG's general ones. This genome's genes are matched to them by orthology.

Reactions:
* Phosphoenolpyruvate <=> 3-Phosphonopyruvate (R00661, EC 5.4.2.9). Catalysed by phosphoenolpyruvate phosphomutase: EKG83_20790.
* 3-Phosphonopyruvate => Phosphonoacetaldehyde. 3-Phosphonopyruvate <=> Phosphonoacetaldehyde + CO2 (R04053, EC 4.1.1.82). Catalysed by phosphonopyruvate decarboxylase: aepY (EKG83_20795).

Compounds on the reference map, across all species:
Pyruvate; Acetate; Glycine; Formate; Phosphoenolpyruvate; Acetaldehyde; D-Ribose 5-phosphate; D-Ribose 1,5-bisphosphate; Methane; 3-Phosphonopyruvate; Phosphonoacetaldehyde; 2-Aminoethylphosphonate; L-Phosphinothricin; 2-Amino-3-phosphonopropanoate; CMP-2-aminoethylphosphonate; CMP-N-trimethyl-2-aminoethylphosphonate; Diacylglyceryl-2-aminoethylphosphonate; Diacylglyceryl-N-trimethyl-2-aminoethylphosphonate; Lipophosphonoglycan; (2-Amino-1-hydroxyethyl)phosphonate; N-Monomethyl-2-aminoethylphosphonate; N-Dimethyl-2-aminoethylphosphonate; Ceramide 2-aminoethylphosphonate; Phosphonoacetate; Ciliatocholate; 1-Carboxyvinyl carboxyphosphonate; 3-(Hydrohydroxyphosphoryl)pyruvate; 2-Hydroxyethylphosphonate; Hydroxymethylphosphonate; Phosphonoformate; Bialaphos; N-Trimethyl-2-aminoethylphosphonate; Rhizocticin B; 2-Oxo-4-phosphonobutanoate; FR 900098; Formylphosphonate; Rhizocticin A; Phosphonoformyl-CMP; 2-Phosphinomethylmalate; Deamino-alpha-keto-demethylphosphinothricin; N-Acetyldemethylphosphinothricin; N-Acetyldemethylphosphinothricin tripeptide; N-Acetylbialaphos; N-Acetylphosphinothricin; Rhizocticin C; Rhizocticin D; Demethylphosphinothricin; Methylphosphonate; alpha-D-Ribose 1-methylphosphonate 5-triphosphate; alpha-D-Ribose 1-methylphosphonate 5-phosphate; alpha-D-Ribose 1,2-cyclic phosphate 5-phosphate; D-Ribose 2,5-bisphosphate; 3-Phosphinomethylmalate; 2-Acetamidoethylphosphonate; N-Ethylacetamide; (R)-2-(Phosphonomethyl)malate

This pathway is Phosphonate and phosphinate metabolism - Saccharothrix syringae.
KEGG pathway ssyi00440
Class: Metabolism > Metabolism of other amino acids

Natural products containing carbon-phosphorous bonds, so-called C-P compounds, are derivatives of phosphonate and phosphinate with substitution of alkyl group for hydrogen of phosphorus-hydrogen bonds. C-P compounds have been found in many organisms, but only protists and bacteria, mostly Actinobacteria, have biosynthetic capacity. A common reaction in the biosynthetic pathway is C-P bond forming reaction from phosphoenolpyruvate (PEP) to phosphonopyruvate (PnPy) catalyzed by PEP phosphomutase. 2-Aminoethylphosphonate (AEP) is the most abundant C-P compound in the natural world. AEP derivatives include phosphonoprotein, phosphonoglycan, and phosphonolipid. Other known C-P compounds are bioactive substances used in medicine (antibiotics) and agriculture (herbicide) such as fosfomycin, FR-33289, rhizocticin, and bialaphos.

Related pathways:
* Glycolysis / Gluconeogenesis; Pentose phosphate pathway; Glycine, serine and threonine metabolism
